Purine nucleoside salvage in Salmonella enterica subsp. enterica serovar Typhi

Class: Purine metabolism. Proteins placed by automatic annotation (unreviewed entries).

Other members. Genes: xapA (t0435, Q8Z4W8)
